Other types of O-glycan biosynthesis - Onthophagus taurus (bull-headed dung beetle)
KEGG pathway otu00514
Organism: Onthophagus taurus (bull-headed dung beetle) (Eukaryotes > Animals > Insects > Coleoptera)
Projected from a reference pathway through KEGG orthologs, so not all of it need apply to this organism.
Class: Metabolism > Glycan biosynthesis and metabolism

## Reactions
* UDP-alpha-D-galactose + Procollagen 5-hydroxy-L-lysine <=> UDP + 5-(D-Galactosyloxy)-L-lysine-procollagen (R03380, EC 2.4.1.50). Catalysed by collagen beta-1,O-galactosyltransferase: 111415140; lysyl hydroxylase/galactosyltransferase/glucosyltransferase: Plod (111417207).
* UDP-glucose + 5-(D-Galactosyloxy)-L-lysine-procollagen <=> UDP + 1,2-D-Glucosyl-5-D-(galactosyloxy)-L-lysine-procollagen (R04491, EC 2.4.1.66). Catalysed by lysyl hydroxylase/galactosyltransferase/glucosyltransferase: Plod.
* UDP-N-acetyl-D-galactosamine + [Protein]-L-serine <=> UDP + Tn antigen (R05907, EC 2.4.1.41). Catalysed by polypeptide N-acetylgalactosaminyltransferase: 111417988, Pgant35A (111419172), Pgant2 (111424241), Pgant3 (111426246), Pgant5 (111426598), Pgant9 (111426688), 111428730, Pgant7 (111428736).
* UDP-D-galactose + Tn antigen <=> UDP + Thomsen-Friedenreich antigen (R05908, EC 2.4.1.122). Catalysed by glycoprotein-N-acetylgalactosamine 3-beta-galactosyltransferase: 111426093, 111426094, 111427330, 111429375.
* Dolichyl phosphate D-mannose + [Protein]-L-serine <=> Dolichyl phosphate + G13027 (R07620, EC 2.4.1.109). Catalysed by dolichyl-phosphate-mannose-protein mannosyltransferase: twisted (111414673), rt (111415037).
* UDP-D-xylose + G13051 <=> UDP + G03532 (R09290, EC 2.4.2.42). Catalysed by UDP-D-xylose:beta-D-glucoside alpha-1,3-D-xylosyltransferase: 111415982.
* GDP-L-fucose + [Protein]-L-serine <=> GDP + G13052 (R09295, EC 2.4.1.221). Catalysed by peptide-O-fucosyltransferase: O-fut2 (111414364), O-fut1 (111414669).
* UDP-N-acetyl-D-glucosamine + G13052 <=> UDP + G13053 (R09296, EC 2.4.1.222). Catalysed by fringe: fng (111421150).
* UDP-N-acetyl-D-glucosamine + [Protein]-L-serine <=> UDP + G12573 (R09304, EC 2.4.1.255). Catalysed by protein O-GlcNAc transferase: sxc (111427139); EGF domain-specific O-GlcNAc transferase: Eogt (111424774).
* UDP-D-glucose + [Protein]-L-serine <=> UDP + G13051 (R09315, EC 2.4.1.376). Catalysed by EGF-domain serine glucosyl/xylosyltransferase: 111424958.
* UDP-D-glucose + G13052 <=> UDP + G10981 (R09316, EC 2.4.1.-). Catalysed by UDP-glucose:O-linked fucose beta-1,3-glucosyltransferase: 111423619.
* UDP-D-xylose + G03532 <=> UDP + G10913 (R12637, EC 2.4.2.62). Catalysed by xylosyl alpha-1,3-xylosyltransferase: Xxylt (111425250).

## Other genes on the map
* 139429509: glycoprotein-N-acetylgalactosamine 3-beta-galactosyltransferase 1-like
